One subsystem of phaeogem Schizocladia ischiensis, a genome-scale metabolic model of Schizocladia ischiensis: 9 reactions and 19 genes.

1. 3,4-Dihydroxy-2-butanone 4-phosphate synthase
   D-ribulose 5-phosphate => H+ + formate + 1-deoxy-L-glycero-tetrulose 4-phosphate  (cytosol)
   Genes: (S_ischiensis_contig22_6764_1) or (S_ischiensis_contig31_10037_1) or (S_ischiensis_contig46_13536_1) or (S_ischiensis_contig53_15071_1) or (S_ischiensis_contig53_15072_1) or (S_ischiensis_contig2_5878_1) or (S_ischiensis_contig19_5126_1)

2. 6,7-Dimethyl-8-(1-D-ribityl)lumazine:6,7-dimethyl-8-(1-D-ribityl)
   5-amino-6-(D-ribitylamino)uracil + 1-deoxy-L-glycero-tetrulose 4-phosphate => H+ + 6,7-dimethyl-8-(1-D-ribityl)lumazine + phosphate + 2 H2O  (cytosol)
   Genes: S_ischiensis_contig3_9582_1

3. 6,7-Dimethyl-8-(1-D-ribityl)lumazine:6,7-dimethyl-8-(1-D-ribityl)
   2 6,7-dimethyl-8-(1-D-ribityl)lumazine + H+ => 5-amino-6-(D-ribitylamino)uracil + riboflavin  (cytosol)
   Genes: (S_ischiensis_contig6_16475_1) or (S_ischiensis_contig3_9582_1)

4. ATP:riboflavin 5'-phosphotransferase
   ATP + riboflavin => FMN + ADP + H+  (cytosol)
   Genes: (S_ischiensis_contig12_2525_1) or (S_ischiensis_contig20_6073_1) or (S_ischiensis_contig20_6072_1)

5. ATP:FMN adenylyltransferase
   H+ + FMN + ATP <=> FAD + diphosphate  (cytosol)
   Genes: (S_ischiensis_contig12_2525_1) or (S_ischiensis_contig28_8645_1) or (S_ischiensis_contig24_7413_1) or (S_ischiensis_contig20_6073_1)

6. GTP 7,8-8,9-dihydrolase (pyrophosphate-forming)
   4 H2O + GTP => 3 H+ + 2 phosphate + 2,5-diamino-6-(5-phospho-D-ribosylamino)pyrimidin-4(3H)-one + formate  (cytosol)
   Genes: (S_ischiensis_contig11_1964_1) or (S_ischiensis_contig31_10037_1) or (S_ischiensis_contig46_13536_1) or (S_ischiensis_contig22_6764_1) or (S_ischiensis_contig19_5126_1) or (S_ischiensis_contig53_15071_1) or (S_ischiensis_contig15_3570_1) or (S_ischiensis_contig53_15072_1) or (S_ischiensis_contig3_9221_1) or (S_ischiensis_contig2_5878_1)

7. 2,5-diamino-6-ribosylamino-4(3H)-pyrimidinone 5'-phosphate reductase
   NADH + H+ + 2,5-diamino-6-(5-phospho-D-ribosylamino)pyrimidin-4(3H)-one => 2,5-diamino-6-(5-phospho-D-ribitylamino)pyrimidin-4(3H)-one + NAD+  (cytosol)
   Genes: S_ischiensis_contig22_6764_1

8. 2,5-diamino-6-(5-phosphoribitylamino)pyrimidin-4(3H)-one deaminase
   H+ + 2,5-diamino-6-(5-phospho-D-ribitylamino)pyrimidin-4(3H)-one + H2O => 5-amino-6-(5-phospho-D-ribitylamino)uracil + ammonium  (cytosol)
   Genes: (S_ischiensis_contig22_6764_1) or (S_ischiensis_contig31_10037_1) or (S_ischiensis_contig6_16741_1) or (S_ischiensis_contig2_5878_1)

9. pyrimidine phosphatase
   5-amino-6-(5-phospho-D-ribitylamino)uracil + H2O => 5-amino-6-(D-ribitylamino)uracil + phosphate  (cytosol)
   Genes: S_ischiensis_contig78_19098_1

Subsystem: flavin biosynthesis III (fungi)